2-deoxy-D-ribose 1-phosphate degradation in Paenibacillus glucanolyticus

Class: Carbohydrate degradation. Proteins placed by automatic annotation (unreviewed entries).

Sub-pathway: D-glyceraldehyde 3-phosphate and acetaldehyde from 2-deoxy-alpha-D-ribose 1-phosphate
Step 2 of 2: deoxyribose-phosphate aldolase (EC 4.1.2.4). Genes: deoC (AWU65_06005, A0A163HIX4)
  2-deoxy-D-ribose 5-phosphate = D-glyceraldehyde 3-phosphate + acetaldehyde [RHEA:12821]
